Pathway: Teichoic acid biosynthesis - Megamonas funiformis
KEGG pathway mfun00552
Organism: Megamonas funiformis (Prokaryotes > Bacteria > other Bacillota > Megamonas)
Genes are placed on KEGG's reference pathway by orthology. The organism may not use every step.
Class: Metabolism > Glycan biosynthesis and metabolism

Teichoic acids (TAs) are a class of cell surface glycopolymers found in the cell wall of Gram-positive bacteria. They are anionic polymers consisting of glycerol phosphate (GroP) or ribitol phosphate (RboP) repeat units linked by phosphodiester bonds. There are two types of teichoic acids: wall teichoic acid (WTA), which is attached to peptidoglycan by a disaccharide linkage unit, and lipoteichoic acid (LTA), which is attached to the plasma membrane by the Glc-DAG anchor. The repat units of both WTA and LTA may further be modified by glycosyl residues and/or D-alanine esters, generating structural variations.

## Reactions
  CDP-choline + (FucNAc4N)1 (GalNAc)2 (Glc)1 (Rib-ol)1 (P)1 (PP-Und)1 => (Cho)1 (FucNAc4N)1 (GalNAc)2 (Glc)1 (Rib-ol)1 (P)2 (PP-Und)1. CDP-choline + G13199 <=> CMP + G13200 (R12821, EC 2.7.8.-). Catalysed by lipopolysaccharide cholinephosphotransferase: GXM21_11270.
  di-trans,poly-cis-Undecaprenyl diphosphate => di-trans,poly-cis-Undecaprenyl phosphate. di-trans,poly-cis-Undecaprenyl diphosphate + H2O <=> di-trans,poly-cis-Undecaprenyl phosphate + Orthophosphate (R05627, EC 3.6.1.27). Catalysed by undecaprenyl-diphosphatase: GXM21_12005.
  UDP-N-acetyl-D-glucosamine + di-trans,poly-cis-Undecaprenyl phosphate => N-Acetyl-alpha-D-glucosaminyl-diphospho-ditrans,octacis-undecaprenol. UDP-N-acetyl-D-glucosamine + di-trans,poly-cis-Undecaprenyl phosphate <=> N-Acetyl-alpha-D-glucosaminyl-diphospho-ditrans,octacis-undecaprenol + UMP (R12859, EC 2.7.8.33). Catalysed by UDP-GlcNAc:undecaprenyl-phosphate/decaprenyl-phosphate GlcNAc-1-phosphate transferase: GXM21_09630.
  N-Acetyl-alpha-D-glucosaminyl-diphospho-ditrans,octacis-undecaprenol + UDP-N-acetyl-D-mannosamine => N-Acetyl-beta-D-mannosaminyl-(1->4)-N-acetyl-alpha-D-glucosaminyl-diphospho-ditrans,octacis-undecaprenol. UDP-N-acetyl-D-mannosamine + N-Acetyl-alpha-D-glucosaminyl-diphospho-ditrans,octacis-undecaprenol <=> N-Acetyl-beta-D-mannosaminyl-(1->4)-N-acetyl-alpha-D-glucosaminyl-diphospho-ditrans,octacis-undecaprenol + UDP (R06129, EC 2.4.1.187). Catalysed by N-acetylglucosaminyldiphosphoundecaprenol N-acetyl-beta-D-mannosaminyltransferase: GXM21_09260.
  UDP-D-glucose + 1,2-Diacyl-sn-glycerol => beta-Glc-DAG. UDP-D-glucose + 1,2-Diacyl-sn-glycerol <=> UDP + beta-Glc-DAG (R12898, EC 2.4.1.315). Catalysed by processive 1,2-diacylglycerol beta-glucosyltransferase: GXM21_09150.
  UDP-D-glucose + beta-Glc-DAG => Glc2-DAG. UDP-D-glucose + beta-Glc-DAG <=> UDP + Glc2-DAG (R12899, EC 2.4.1.315). Catalysed by processive 1,2-diacylglycerol beta-glucosyltransferase: GXM21_09150.

## Other genes on the map
  GXM21_08630: LCP family protein [K01005; EC 2.7.8.-]
  GXM21_01250: LytR family transcriptional regulator [K01005; EC 2.7.8.-]
  GXM21_02575: LCP family protein [K01005; EC 2.7.8.-]
